MapMan bin: Secondary metabolism > terpenoids > mevalonate pathway > 3-hydroxy-3-methylglutaryl-CoA synthase
Species: Zea mays
Database: MapMan bin assignment (MapMan store resource 537)
Identifier: 9.1.1.2
Parent bin: Secondary metabolism > terpenoids > mevalonate pathway

Genes assigned to this bin (3):
- LOC100272824 (Hydroxymethylglutaryl-CoA synthase)
- LOC100384769 (putative hydroxymethylglutaryl-CoA synthase family protein)
- LOC103647599 (hydroxymethylglutaryl-CoA synthase)
